N-acetylneuraminate metabolism in Streptomyces colonosanans

Class: Amino-sugar metabolism. Proteins placed by automatic annotation (unreviewed entries).

Member: N-acylneuraminate cytidylyltransferase (EC 2.7.7.43). Genes: BIV24_16670 (A0A1S2PC90)
  an N-acylneuraminate + CTP = a CMP-N-acyl-beta-neuraminate + diphosphate [RHEA:11344]
